A KEGG organism pathway
Organism: Trichomycterus rosablanca (Eukaryotes > Animals > Fishes > Siluriformes)
Projected from a reference pathway through KEGG orthologs, so not all of it need apply to this organism.

Reactions
  2-Aminoethylphosphonate => CMP-2-aminoethylphosphonate. CTP + 2-Aminoethylphosphonate <=> Diphosphate + CMP-2-aminoethylphosphonate (R04247, EC 2.7.7.14). Catalysed by ethanolamine-phosphate cytidylyltransferase: pcyt2 (134303980), 134336294.
  CMP-2-aminoethylphosphonate => Diacylglyceryl-2-aminoethylphosphonate. CMP-2-aminoethylphosphonate + 1,2-Diacyl-sn-glycerol <=> CMP + Diacylglyceryl-2-aminoethylphosphonate (R04920, EC 2.7.8.1). Catalysed by ethanolaminephosphotransferase: selenoi (134333058); choline/ethanolamine phosphotransferase: cept1b (134301652), cept1a (134317956).
  N-Trimethyl-2-aminoethylphosphonate => CMP-N-trimethyl-2-aminoethylphosphonate. CTP + N-Trimethyl-2-aminoethylphosphonate <=> Diphosphate + CMP-N-trimethyl-2-aminoethylphosphonate (R02590, EC 2.7.7.15). Catalysed by choline-phosphate cytidylyltransferase: pcyt1ba (134300962), pcyt1aa (134312088), pcyt1ab (134323007), pcyt1bb (134330711).
  CMP-N-trimethyl-2-aminoethylphosphonate => Diacylglyceryl-N-trimethyl-2-aminoethylphosphonate. CMP-N-trimethyl-2-aminoethylphosphonate + 1,2-Diacyl-sn-glycerol <=> CMP + Diacylglyceryl-N-trimethyl-2-aminoethylphosphonate (R04922, EC 2.7.8.2). Catalysed by diacylglycerol cholinephosphotransferase: chpt1 (134312288); choline/ethanolamine phosphotransferase: cept1b, cept1a.

This pathway is Phosphonate and phosphinate metabolism - Trichomycterus rosablanca.
KEGG pathway trn00440
Class: Metabolism > Metabolism of other amino acids
